IMP biosynthesis via salvage pathway in Franconibacter pulveris

Class: Purine metabolism. Proteins placed by automatic annotation (unreviewed entries).

Sub-pathway: IMP from hypoxanthine
Step 1 of 1: hypoxanthine phosphoribosyltransferase (EC 2.4.2.8). Genes: ACH50_07480 (A0A0J8VNK3)
  IMP + diphosphate = hypoxanthine + 5-phospho-alpha-D-ribose 1-diphosphate [RHEA:17973]
  GMP + diphosphate = guanine + 5-phospho-alpha-D-ribose 1-diphosphate [RHEA:25424]

Sub-pathway: IMP from inosine
Step 1 of 1: inosine kinase (EC 2.7.1.73). Genes: gsk (ACH50_02040, A0A0J8VRU9)
  inosine + ATP = IMP + ADP + H(+) [RHEA:21140]
  guanosine + ATP = GMP + ADP + H(+) [RHEA:27710]
